Anaplerotic Reactions in Bacillus lentus NBRC 16444
Subsystem of EMBL GEMs Bacillus lentus NBRC 16444, a genome-scale metabolic model of Bacillus lentus NBRC 16444. It holds 5 reactions and 5 genes.
The model file names no subsystems; reactions are grouped by the subsystem or pathway that their identifiers have in BiGG, VMH, KEGG or MetaCyc, so a group may be only a fragment of its pathway.

1. Isocitrate lyase, EC 4.1.3.1
   Isocitrate → Glyoxylate + Succinate  (cytosol)

2. Malic enzyme (NADP), EC 1.1.1.40
   L-Malate + NADP+ → CO2 + NADPH + Pyruvate  (cytosol)
   Genes: WP_066136917.1

3. Inorganic diphosphatase, EC 3.6.1.1
   H2O + Diphosphate → H+ + 2 Phosphate  (cytosol)
   Genes: WP_066136907.1 or WP_066141499.1 or WP_066142988.1

4. Inorganic triphosphatase, EC 3.6.1.25
   H2O + Inorganic triphosphate → H+ + Phosphate + Diphosphate  (cytosol)
   Genes: WP_066141499.1

5. Phosphoenolpyruvate carboxylase, EC 4.1.1.31
   CO2 + H2O + Phosphoenolpyruvate → H+ + Oxaloacetate + Phosphate  (cytosol)
   Genes: WP_066137711.1